MapMan bin: External stimuli response > pathogen > defense mechanisms > systemic acquired resistance (SAR) > pipecolic acid metabolism > cyclodeaminase (SARD4)
Species: Panicum hallii
Database: MapMan bin assignment (PLAZA 5.0)
Identifier: 26.9.3.1.5.2
Parent bin: External stimuli response > pathogen > defense mechanisms > systemic acquired resistance (SAR) > pipecolic acid metabolism

Genes assigned to this bin (1):
- Pahal.9G404500
